Organism: Granulicella pectinivorans. Proteins placed by automatic annotation (unreviewed entries).

Sub-pathway: 7,8-dihydrofolate from 2-amino-4-hydroxy-6-hydroxymethyl-7,8-dihydropteridine diphosphate and 4-aminobenzoate
Step 1 of 2: dihydropteroate synthase (EC 2.5.1.15). Genes: SAMN05421771_0183 (A0A1I6L328)
  (7,8-dihydropterin-6-yl)methyl diphosphate + 4-aminobenzoate = 7,8-dihydropteroate + diphosphate [RHEA:19949]

Not placed at a step:
Other members. Genes: SAMN05421771_0635 (A0A1I6LEU1)

Pathway: tetrahydrofolate biosynthesis (cofactor biosynthesis) in Granulicella pectinivorans.
